# Glycerolipid metabolism - Lolium perenne (perennial ryegrass)
KEGG pathway lper00561
Organism: Lolium perenne (perennial ryegrass) (Eukaryotes > Plants > Monocots > Grass family)
Genes are placed on KEGG's reference pathway by orthology. The organism may not use every step.
Class: Metabolism > Lipid metabolism

Triacylglycerol biosynthesis (module M00089, complete in this genome):
Step 1: sn-Glycerol 3-phosphate => 1-Acyl-sn-glycerol 3-phosphate. sn-Glycerol 3-phosphate + Acyl-CoA <=> 1-Acyl-sn-glycerol 3-phosphate + CoA (R00851, EC 2.3.1.15). Catalysed by glycerol-3-phosphate O-acyltransferase: 127312643; glycerol-3-phosphate O-acyltransferase 3/4: 127297440, 127333253; glycerol-3-phosphate acyltransferase: 127291949, 127293529, 127294577, 127299244, 127305806, 127308843, 127321960, 127330511, 127341610, 127342719, 127343043, 127343051, 127344406, 139829668, 139829919.
Step 2: 1-Acyl-sn-glycerol 3-phosphate => Phosphatidate. Phosphatidate + CoA <=> 1-Acyl-sn-glycerol 3-phosphate + Acyl-CoA (R02241, EC 2.3.1.51). Catalysed by 1-acyl-sn-glycerol-3-phosphate acyltransferase: 127302525; lysocardiolipin and lysophospholipid acyltransferase: 127318593, 127327288; lysophospholipid acyltransferase: 127306691; lysophosphatidic acid acyltransferase / lysophosphatidylinositol acyltransferase: 127295379, 127299436; TAG lipase / steryl ester hydrolase / phospholipase A2 / LPA acyltransferase: 127336270, 127343989.
Step 3: Phosphatidate => 1,2-Diacyl-sn-glycerol. Phosphatidate + H2O <=> 1,2-Diacyl-sn-glycerol + Orthophosphate (R02239, EC 3.1.3.4). Catalysed by phosphatidate phosphatase LPIN: 127295316, 127321157; diacylglycerol diphosphate phosphatase / phosphatidate phosphatase: 127300622, 127301674, 127321152, 127327444, 127327445, 127343229, 127343440, 139829679.
Step 4: 1,2-Diacyl-sn-glycerol => Triacylglycerol. Triacylglycerol + CoA <=> 1,2-Diacyl-sn-glycerol + Acyl-CoA (R02251, EC 2.3.1.20). Catalysed by diacylglycerol O-acyltransferase 1: 127295532, 127313203; diacylglycerol O-acyltransferase 2, plant: 127306432, 127317083; diacylglycerol O-acyltransferase 3, plant: 127346759; diacylglycerol/phytol O-acyltransferase: 127302357, 127327029.

Acylglycerol degradation (module M00098, complete in this genome):
Step 1: Triacylglycerol => 1,2-Diacyl-sn-glycerol. Triacylglycerol + H2O <=> 1,2-Diacyl-sn-glycerol + Fatty acid (R02250, EC 3.1.1.3). Catalysed by TAG lipase / steryl ester hydrolase / phospholipase A2 / LPA acyltransferase: 127336270, 127343989.
Step 2: 1,2-Diacyl-sn-glycerol => 1-Acylglycerol. 1,2-Diacyl-sn-glycerol + H2O <=> 1-Acylglycerol + Fatty acid (R02687, EC 3.1.1.3). Catalysed by TAG lipase / steryl ester hydrolase / phospholipase A2 / LPA acyltransferase: 127336270, 127343989.
Step 3: 1-Acylglycerol => Glycerol. 1-Acylglycerol + H2O <=> Glycerol + Fatty acid (R01351, EC 3.1.1.23). Catalysed by acylglycerol lipase: 127293132, 127301272, 127328216, 127333037, 127340083, 127344653, 127344655, 127347425.

Sulfoquinovosyldiacylglycerol (SQDG) biosynthesis, glucose-1P => SQDG (module M01048, complete in this genome):
Step 1: D-Glucose 1-phosphate => UDP-glucose. UTP + D-Glucose 1-phosphate <=> Diphosphate + UDP-glucose (R00289, EC 2.7.7.9). Catalysed by UTP---glucose-1-phosphate uridylyltransferase: 127319946.
Step 2: UDP-glucose => UDP-6-sulfoquinovose. UDP-glucose + Sulfite <=> UDP-6-sulfoquinovose + H2O (R05775, EC 3.13.1.1). Catalysed by UDP-sulfoquinovose synthase: 127327747.
Step 3: UDP-6-sulfoquinovose + 1,2-Diacyl-sn-glycerol => Sulfoquinovosyldiacylglycerol. UDP-6-sulfoquinovose + 1,2-Diacyl-sn-glycerol <=> Sulfoquinovosyldiacylglycerol + UDP (R06867). Catalysed by sulfoquinovosyltransferase: 127325828.

Further reactions:
sn-Glycerol 3-phosphate => Glycerol. sn-Glycerol 3-phosphate + H2O <=> Glycerol + Orthophosphate (R00841, EC 3.1.3.21). Catalysed by (DL)-glycerol-3-phosphatase: 127301097.
Glycerol => sn-Glycerol 3-phosphate. ATP + Glycerol <=> ADP + sn-Glycerol 3-phosphate (R00847, EC 2.7.1.30). Catalysed by glycerol kinase: 127336910.
1,2-Diacyl-sn-glycerol => Phosphatidate. ATP + 1,2-Diacyl-sn-glycerol <=> ADP + Phosphatidate (R02240, EC 2.7.1.107). Catalysed by diacylglycerol kinase (ATP): 127299117, 127300749, 127301078, 127305638, 127326266, 127332517, 127337039, 127344045.
1,2-Diacyl-3-beta-D-galactosyl-sn-glycerol => Digalactosyl-diacylglycerol. 1,2-Diacyl-3-beta-D-galactosyl-sn-glycerol + UDP-alpha-D-galactose <=> Digalactosyl-diacylglycerol + UDP (R04469, EC 2.4.1.241). Catalysed by digalactosyldiacylglycerol synthase: 127294277, 127296055, 127296497, 127334584, 127334777.
Digalactosyl-diacylglycerol => 1,2-Diacyl-3-beta-D-galactosyl-sn-glycerol. Digalactosyl-diacylglycerol + H2O <=> 1,2-Diacyl-3-beta-D-galactosyl-sn-glycerol + D-Galactose (R04470, EC 3.2.1.22). Catalysed by alpha-galactosidase: 127301916, 127301976, 127301986, 127303726, 127322487, 127331507, 127333586.
1,2-Diacyl-3-beta-D-galactosyl-sn-glycerol => 1,2-Diacyl-3-O-[beta-D-galactosyl-(1->6)-beta-D-galactosyl]-sn-glycerol. 2 1,2-Diacyl-3-beta-D-galactosyl-sn-glycerol <=> 1,2-Diacyl-3-O-[beta-D-galactosyl-(1->6)-beta-D-galactosyl]-sn-glycerol + 1,2-Diacyl-sn-glycerol (R04472, EC 2.4.1.184). Catalysed by galactolipid galactosyltransferase: 127294580.
1,2-Diacyl-sn-glycerol => 1,2-Diacyl-3-beta-D-galactosyl-sn-glycerol. UDP-alpha-D-galactose + 1,2-Diacyl-sn-glycerol <=> UDP + 1,2-Diacyl-3-beta-D-galactosyl-sn-glycerol (R02691, EC 2.4.1.46). Catalysed by 1,2-diacylglycerol 3-beta-galactosyltransferase: 127301516, 127305230, 127331070.
1,2-Diacyl-sn-glycerol => Triacylglycerol. Phospholipid + 1,2-Diacyl-sn-glycerol <=> Lysophospholipid + Triacylglycerol (R05333, EC 2.3.1.158). Catalysed by phospholipid:diacylglycerol acyltransferase: 127301758.
D-Glyceraldehyde <=> D-Glycerate. D-Glyceraldehyde + NAD+ + H2O <=> D-Glycerate + NADH + H+ (R01752, EC 1.2.1.3). Catalysed by aldehyde dehydrogenase (NAD+): 127294803, 127299665, 127306282, 127306899, 127306903, 127317280, 127331418, 127335770; aldehyde dehydrogenase family 7 member A1: 127301419.
D-Glycerate => 3-Phospho-D-glycerate. ATP + D-Glycerate <=> ADP + 3-Phospho-D-glycerate (R01514, EC 2.7.1.31). Catalysed by D-glycerate 3-kinase: 127343359.
Glycerol <=> D-Glyceraldehyde. Glycerol + NADP+ <=> D-Glyceraldehyde + NADPH + H+ (R01041, EC 1.1.1.2). Catalysed by alcohol dehydrogenase (NADP+): 127294820, 127319396, 127322075, 127322083, 127322087, 127322111, 127322117, 127322148, 127344459, 127344460, 127344461.

Modules complete in this genome:
Acylglycerol degradation (M00098)
Triacylglycerol biosynthesis (M00089)
Sulfoquinovosyldiacylglycerol (SQDG) biosynthesis, glucose-1P => SQDG (M01048)
